Organism: Mus musculus
Source: Rat Genome Database disease ontology annotations (part 1 of 3)
Evidence codes: ISO sequence orthology

Genes annotated directly (413):
- Mars1: ISO from ClinVar PMID:25741868
- Mfap5: ISO from ClinVar PMID:25741868
- Gsr: ISO from ClinVar PMID:25741868
- Ndrg4: ISO from ClinVar PMID:28492532
- Tnxb: ISO from ClinVar PMID:25741868
- Vps33b: ISO from ClinVar PMID:25741868
- Depdc5: ISO from ClinVar PMID:25741868
- Sptan1: ISO from ClinVar PMID:25741868
- Zfyve26: ISO from ClinVar PMID:25741868
- Aspm: ISO from ClinVar; ISO from ClinVar PMID:18414213
- Smad4 (SMAD family member 4): ISO from ClinVar PMID:25186627
- Wdr62: ISO from ClinVar PMID:25741868
- Hadhb: ISO from ClinVar PMID:25741868
- Cdan1 (codanin 1): ISO from ClinVar PMID:25741868
- Srp72: ISO from ClinVar PMID:28492532
- Ngly1: ISO from ClinVar PMID:17576681
- Col6a3: ISO from ClinVar PMID:15689448
- Dna2: ISO from ClinVar PMID:28492532
- Ndufv1: ISO from ClinVar PMID:28492532
- Pars2: ISO from ClinVar PMID:25741868
- Col1a1: ISO from ClinVar PMID:16199547
- Ephb4: ISO from ClinVar PMID:25741868
- Pkhd1: ISO from ClinVar PMID:26695994
- Cdin1: ISO from ClinVar PMID:25741868
- Pyroxd1: ISO from ClinVar PMID:25741868
- Cask: ISO from ClinVar PMID:25741868
- Actg1: ISO from ClinVar PMID:24033266
- Itch: ISO from ClinVar PMID:25741868
- Trrap: ISO from ClinVar PMID:28492532
- Lama2: ISO from ClinVar PMID:25741868
- Cib1: ISO from ClinVar PMID:25741868
- Rb1cc1: ISO from ClinVar PMID:25741868
- Rttn: ISO from ClinVar PMID:28492532
- Tap1: ISO from ClinVar PMID:24033266
- Braf (B-Raf proto-oncogene, serine/threonine kinase): ISO from ClinVar PMID:25741868
- Cpz: ISO from ClinVar PMID:25741868
- Pigt: ISO from ClinVar PMID:25741868
- Slc22a5 (solute carrier family 22 (organic cation transporter), member 5): ISO from ClinVar PMID:18673259
- Abcd4: ISO from ClinVar PMID:25741868
- Pten: ISO from ClinVar PMID:10232405; ISO from ClinVar PMID:17526801; ISO from ClinVar PMID:24033266
- Sdha: ISO from ClinVar PMID:25741868
- Madd: ISO from ClinVar PMID:25741868
- Ddx11: ISO from ClinVar PMID:25741868
- Dnmt3b: ISO from ClinVar PMID:24033266
- Alg8: ISO from ClinVar PMID:25741868
- Rnaseh2c: ISO from ClinVar PMID:17576681
- Ret: ISO from ClinVar PMID:12000816
- Huwe1: ISO from ClinVar PMID:17576681
- 4930550C14Rik: ISO from ClinVar PMID:100011; ISO from ClinVar PMID:26380989; ISO from ClinVar PMID:26439923; 3 more
- Myh11: ISO from ClinVar PMID:16199547
- Kansl1: ISO from ClinVar PMID:25741868
- Wdr36 (WD repeat domain 36): ISO from ClinVar PMID:25741868
- Rad50: ISO from ClinVar PMID:25741868
- Dnmt1: ISO from ClinVar PMID:28492532
- Nop10: ISO from ClinVar PMID:25741868
- Pum1 (pumilio RNA-binding family member 1): ISO from ClinVar PMID:25741868
- Ctps1: ISO from ClinVar PMID:17576681
- Fn1: ISO from ClinVar PMID:25741868
- Chd1l: ISO from ClinVar PMID:28492532
- Tgfbr1: ISO from ClinVar PMID:28492532
- Csde1: ISO from ClinVar PMID:28492532
- Inpp5k: ISO from ClinVar PMID:25741868
- Sos1: ISO from ClinVar PMID:10675333
- Hps1: ISO from ClinVar PMID:25741868
- Tbk1: ISO from ClinVar PMID:25741868
- Rad54l: ISO from ClinVar PMID:25741868
- Hlcs: ISO from ClinVar PMID:28492532
- Cad: ISO from ClinVar PMID:25741868
- Itpr1: ISO from ClinVar PMID:25741868
- Smarcal1: ISO from ClinVar PMID:25741868
- Irf7: ISO from ClinVar PMID:25741868
- Havcr2: ISO from ClinVar PMID:25741868
- Dpyd: ISO from ClinVar; ISO from ClinVar PMID:10071185
- B3gat3: ISO from ClinVar PMID:28492532
- Bmper: ISO from ClinVar PMID:28492532
- Kif1c: ISO from ClinVar PMID:25741868
- Pdzd7: ISO from ClinVar PMID:17576681
- Ccdc88c: ISO from ClinVar PMID:18414213
- Dnajc6: ISO from ClinVar PMID:25741868
- Sacs: ISO from ClinVar PMID:19779133
- Aip: ISO from ClinVar PMID:22720333
- Myh9: ISO from ClinVar PMID:17576681
- Fras1: ISO from ClinVar PMID:25741868
- Ptch2: ISO from ClinVar PMID:25741868
- Lhfpl3: ISO from ClinVar PMID:25741868
- Mthfr: ISO from ClinVar PMID:16199547
- Abcc8 (ATP-binding cassette, sub-family C member 8): ISO from ClinVar PMID:10426386
- Clcn4: ISO from ClinVar PMID:25741868
- Ift172: ISO from ClinVar PMID:25741868; ISO from ClinVar PMID:28492532
- Ogdh: ISO from ClinVar PMID:28492532
- Srpx2: ISO from ClinVar PMID:25741868
- mt-Tt: ISO from ClinVar PMID:31965079
- Abcc6: ISO from ClinVar; ISO from ClinVar PMID:12384774
- Mlh1: ISO from ClinVar PMID:10200055
- Eln: ISO from ClinVar PMID:17576681
- Nek1: ISO from ClinVar PMID:28492532
- Fancb: ISO from ClinVar PMID:28492532
- Ext2: ISO from ClinVar PMID:25741868
- Calm1: ISO from ClinVar PMID:28492532
- Ranbp2: ISO from ClinVar PMID:28492532
- Ahcy: ISO from ClinVar PMID:28492532
- Nkap: ISO from ClinVar PMID:25741868
- Ppt1: ISO from ClinVar PMID:28492532
- Cplane1: ISO from ClinVar PMID:25741868
- Reln (reelin): ISO from ClinVar PMID:28492532
- Lztr1: ISO from ClinVar PMID:25741868
- Fancm: ISO from ClinVar PMID:17289582
- Mtr: ISO from ClinVar PMID:28492532
- Anxa11 (annexin A11): ISO from ClinVar PMID:17576681
- Ryr2: ISO from ClinVar PMID:24033266
- Lars1: ISO from ClinVar PMID:16199547
- Slco5a1: ISO from ClinVar PMID:28492532
- Plcg2: ISO from ClinVar PMID:25741868
- Nbn: ISO from ClinVar PMID:10398434; ISO from ClinVar PMID:16415040
- Tnni2: ISO from ClinVar PMID:25741868
- Palb2: ISO from ClinVar PMID:16199547; ISO from ClinVar PMID:31786208; ISO from ClinVar PMID:32242007; 1 more
- Samd11 (sterile alpha motif domain containing 11): ISO from ClinVar PMID:28492532
- Mecp2: ISO from ClinVar PMID:18414213
- Fan1: ISO from ClinVar PMID:28492532
- Chek2 (checkpoint kinase 2): ISO from ClinVar PMID:10617473; ISO from ClinVar PMID:28125078; ISO from ClinVar PMID:28135048; 4 more
- Cpa1: ISO from ClinVar PMID:25741868
- Tab2 (TGF-beta activated kinase 1/MAP3K7 binding protein 2): ISO from ClinVar PMID:28492532
- Map3k6: ISO from ClinVar; ISO from ClinVar PMID:25741868
- Msh6: ISO from ClinVar PMID:11153917
- Aire: ISO from ClinVar PMID:25741868
- Nobox: ISO from ClinVar PMID:25741868
- Guf1: ISO from ClinVar PMID:28492532
- Mutyh: ISO from ClinVar PMID:11818965; ISO from ClinVar PMID:16287072
- Fhit: ISO from ClinVar PMID:25741868
- Unc13d: ISO from ClinVar PMID:24033266
- Atm: ISO from ClinVar PMID:100011; ISO from ClinVar PMID:10023947; ISO from ClinVar PMID:22927308; 9 more
- Map4: ISO from ClinVar PMID:25741868
- Spg11: ISO from ClinVar PMID:25741868
- Il17ra: ISO from ClinVar PMID:28492532
- Agrn: ISO from ClinVar PMID:25741868
- Slc6a8: ISO from ClinVar PMID:15154114
- Fbp1: ISO from ClinVar PMID:25741868
- Kars1: ISO from ClinVar PMID:25741868
- Col9a2: ISO from ClinVar PMID:17576681
- Twnk (twinkle mtDNA helicase): ISO from ClinVar PMID:25741868
- Cc2d1a: ISO from ClinVar PMID:25741868
- Pign: ISO from ClinVar PMID:24033266
- Hivep1: ISO from ClinVar PMID:28492532
- Ppm1d (protein phosphatase 1D magnesium-dependent, delta isoform): ISO from ClinVar PMID:23907125; ISO from ClinVar PMID:25741868
- Rfwd3 (ring finger and WD repeat domain 3): ISO from ClinVar PMID:28492532
- Npc1: ISO from ClinVar PMID:25741868
- Ldlr: ISO from ClinVar PMID:25741868
- Atr (ataxia telangiectasia and Rad3 related): ISO from ClinVar PMID:25741868
- Sting1: ISO from ClinVar PMID:25741868
- Vps35: ISO from ClinVar PMID:25741868
- Nf1: ISO from ClinVar PMID:25741868
- Adamts13: ISO from ClinVar PMID:25741868
- Fat1 (FAT atypical cadherin 1): ISO from ClinVar PMID:28492532
- Pomt1: ISO from ClinVar PMID:18414213
- Tns2: ISO from ClinVar PMID:28492532
- Dctn1: ISO from ClinVar PMID:19506225
- Knl1: ISO from ClinVar PMID:25741868
- Cntnap2: ISO from ClinVar PMID:18414213
- Atp2a1: ISO from ClinVar PMID:10914677
- Hk1 (hexokinase 1): ISO from ClinVar PMID:25741868
- Grip1: ISO from ClinVar PMID:25741868
- Szt2: ISO from ClinVar PMID:25741868
- Abca4: ISO from ClinVar PMID:10090887
- Arsg: ISO from ClinVar PMID:25741868
- Ndufaf3: ISO from ClinVar PMID:25741868
- Neo1: ISO from ClinVar PMID:25741868
- Kcnab2: ISO from ClinVar PMID:28492532
- Myo7a: ISO from ClinVar PMID:24033266
- Cfb (complement factor B): ISO from ClinVar PMID:25741868
- Golim4: ISO from ClinVar PMID:25741868
- Col4a2: ISO from ClinVar PMID:16199547
- Trp53: ISO from ClinVar PMID:10411893; ISO from ClinVar PMID:32817165
- Ppp2r3a: ISO from ClinVar PMID:25741868
- Lama4: ISO from ClinVar PMID:17576681
- Tmc1 (transmembrane channel-like gene family 1): ISO from ClinVar PMID:28492532
- Slc44a4 (solute carrier family 44, member 4): ISO from ClinVar PMID:25741868
- Cep164: ISO from ClinVar PMID:25741868
- Rad51: ISO from ClinVar PMID:10807537; ISO from ClinVar PMID:25741868
- Lrpprc: ISO from ClinVar PMID:25741868
- Cog6: ISO from ClinVar PMID:28492532
- Tcof1: ISO from ClinVar PMID:25741868
- Snx14: ISO from ClinVar PMID:28492532
- Ikbkb: ISO from ClinVar PMID:28492532
- Ift140: ISO from ClinVar PMID:28492532
- Cwf19l1: ISO from ClinVar PMID:25741868
- Fancd2: ISO from ClinVar PMID:17436244
- Sp110: ISO from ClinVar PMID:28492532
- Fbn1: ISO from ClinVar PMID:24033266
- Brip1: ISO from ClinVar PMID:11301010; ISO from ClinVar PMID:31980526
- Mlh3: ISO from ClinVar PMID:25741868
- Elmod3: ISO from ClinVar PMID:25741868
- Gpc3: ISO from ClinVar PMID:24033266
- Ubap1l: ISO from ClinVar PMID:25741868
- Irf6: ISO from ClinVar PMID:19449419
- Ap3b1: ISO from ClinVar PMID:25741868
- Plxna3 (plexin A3): ISO from ClinVar PMID:25741868
- Ca8: ISO from ClinVar PMID:25741868
- Uros: ISO from ClinVar PMID:25741868
- Tmem126a: ISO from ClinVar PMID:25741868
- Tmem67: ISO from ClinVar PMID:16199547
- Sec23b: ISO from ClinVar PMID:25741868
- Adgrg1: ISO from ClinVar PMID:15044805
- Alg6 (ALG6 alpha-1,3-glucosyltransferase): ISO from ClinVar PMID:28492532
- Phka2: ISO from ClinVar PMID:17689125
- Inf2: ISO from ClinVar PMID:25741868
- Utp4: ISO from ClinVar PMID:28492532
- Brca2: ISO from ClinVar PMID:10359546; ISO from ClinVar PMID:23633455; ISO from ClinVar PMID:30415210; 1 more
- Mylk: ISO from ClinVar PMID:24033266
- Hax1: ISO from ClinVar PMID:16199547
- G6pdx: ISO from ClinVar PMID:11243133
- Afg2a: ISO from ClinVar PMID:16199547
- Cyp2d22: ISO from ClinVar PMID:15159443
- Kras: ISO from ClinVar PMID:12110640; ISO from ClinVar PMID:15696205
- Polr3a: ISO from ClinVar PMID:28492532
- Dsc2: ISO from ClinVar PMID:25741868
- Phyh: ISO from ClinVar PMID:14974078
- Psen2: ISO from ClinVar PMID:25741868
- Brat1: ISO from ClinVar PMID:16199547
- Pot1a (protection of telomeres 1A): ISO from ClinVar PMID:28492532
- Akap9: ISO from ClinVar PMID:23861362
- Pik3cd: ISO from ClinVar PMID:25741868
- Kmt2d: ISO from ClinVar PMID:25741868; ISO from ClinVar PMID:28492532
- Dgke: ISO from ClinVar PMID:19329342
- Ids: ISO from ClinVar PMID:10215411
- Col9a1: ISO from ClinVar PMID:17576681
- Bard1: ISO from ClinVar PMID:1; ISO from ClinVar PMID:11807980; ISO from ClinVar PMID:37262986; 1 more
- Epcam: ISO from ClinVar PMID:11857745; ISO from ClinVar PMID:23462293
- Ush2a: ISO from ClinVar PMID:24033266
- Txn2: ISO from ClinVar PMID:17576681
- Lias: ISO from ClinVar PMID:25741868
- Gigyf2: ISO from ClinVar PMID:25741868
- Il17rc: ISO from ClinVar PMID:25741868
- Lrp4: ISO from ClinVar PMID:25741868
- Trip4 (thyroid hormone receptor interactor 4): ISO from ClinVar PMID:28492532
- Aldh7a1: ISO from ClinVar PMID:17576681
- Col11a2: ISO from ClinVar PMID:25741868
- Brca1: ISO from ClinVar PMID:10090482; ISO from ClinVar PMID:10340909; ISO from ClinVar PMID:1673748; 12 more
- Acadsb (acyl-Coenzyme A dehydrogenase, short/branched chain): ISO from ClinVar PMID:16199547
- mt-Cytb: ISO from ClinVar PMID:25741868
- Trappc9: ISO from ClinVar PMID:25741868
- Ldha: ISO from ClinVar PMID:17576681
- Ush1c: ISO from ClinVar PMID:24033266
- Dnm2: ISO from ClinVar PMID:25741868
- Herc1: ISO from ClinVar PMID:28492532
- Ndufa11: ISO from ClinVar PMID:25741868
- Msh3: ISO from ClinVar PMID:28492532
- Slc25a29: ISO from ClinVar PMID:25741868
- Mesp1: ISO from ClinVar PMID:25741868
- Pms2: ISO from ClinVar PMID:25741868
- Pms1: ISO from ClinVar PMID:28492532
- Gnpat (glyceronephosphate O-acyltransferase): ISO from ClinVar PMID:25741868
- Zcchc8: ISO from ClinVar PMID:25741868
- Grik2: ISO from ClinVar PMID:25741868
- Stt3a (STT3, subunit of the oligosaccharyltransferase complex, homolog A (S. cerevisiae)): ISO from ClinVar PMID:25741868
- Msh2: ISO from ClinVar PMID:11074494
- Nsun2: ISO from ClinVar PMID:25741868
- Adgrv1: ISO from ClinVar PMID:28492532
- Cc2d2a: ISO from ClinVar PMID:25741868
- Cep290: ISO from ClinVar PMID:25741868
- Aars2: ISO from ClinVar PMID:25741868
- Fdxr: ISO from ClinVar PMID:25741868
- Tgm1: ISO from ClinVar PMID:10914678
- Pgm2: ISO from ClinVar PMID:25741868
- Casp8 (caspase 8): ISO from ClinVar PMID:25741868
- Wrn: ISO from ClinVar PMID:25741868
- Bbs4 (Bardet-Biedl syndrome 4): ISO from ClinVar PMID:28492532
- Nme8: ISO from ClinVar PMID:24033266
- Otof (otoferlin): ISO from ClinVar PMID:24033266
- Col27a1: ISO from ClinVar PMID:16199547
- Cyp2b10: ISO from ClinVar PMID:15622315
- Vps13a: ISO from ClinVar PMID:28492532
- Aars1: ISO from ClinVar PMID:17576681
- Cdh23: ISO from ClinVar; ISO from ClinVar PMID:12075507
- Ndufs4: ISO from ClinVar PMID:28492532
- Esr1: ISO from ClinVar PMID:10945602
- Ift54 (intraflagellar transport 54): ISO from ClinVar PMID:28492532
- Fas: ISO from ClinVar PMID:28492532
- Pdha1: ISO from ClinVar PMID:25741868
- Trappc11: ISO from ClinVar PMID:28492532
- Pstpip1: ISO from ClinVar PMID:28492532
- Clpb: ISO from ClinVar PMID:25597510
- Pgap1: ISO from ClinVar PMID:25741868
- Rai1 (retinoic acid induced 1): ISO from ClinVar; ISO from ClinVar PMID:25741868
- Pex5: ISO from ClinVar PMID:25741868
- Triobp: ISO from ClinVar PMID:25741868
- Slc17a5: ISO from ClinVar PMID:25741868
- Ltbp2: ISO from ClinVar PMID:28492532
- Otogl: ISO from ClinVar PMID:24033266
- Dnajc13: ISO from ClinVar PMID:25393719
- Col12a1: ISO from ClinVar PMID:28492532
- Sgpl1: ISO from ClinVar PMID:25741868
- Ankzf1: ISO from ClinVar PMID:28492532
- Apc: ISO from ClinVar PMID:20301519
- Adamts9: ISO from ClinVar PMID:25741868
- Iqsec2: ISO from ClinVar PMID:28492532
- Ndufa9: ISO from ClinVar PMID:28492532
- P3h1: ISO from ClinVar PMID:25741868
- Notch1: ISO from ClinVar PMID:15472075
- Itga2b: ISO from ClinVar PMID:25741868
- Enpp1: ISO from ClinVar PMID:28492532
- Itga7: ISO from ClinVar PMID:24033266
- Kank1: ISO from ClinVar PMID:25741868
- Gucy2e: ISO from ClinVar PMID:17576681
- Brwd3: ISO from ClinVar PMID:25741868
- Lama5: ISO from ClinVar PMID:25741868
- Adamts10: ISO from ClinVar PMID:25741868
- Phka1: ISO from ClinVar PMID:25741868
- Recql: ISO from ClinVar PMID:28492532
- F8: ISO from ClinVar PMID:10609755
- Sema5a: ISO from ClinVar PMID:28492532
- Fbxo7: ISO from ClinVar PMID:28492532
- Efhc1 (EF-hand domain (C-terminal) containing 1): ISO from ClinVar PMID:25741868
- Col4a4 (collagen, type IV, alpha 4): ISO from ClinVar PMID:24033266
- Tbcd (tubulin-specific chaperone d): ISO from ClinVar PMID:16199547
- Pccb: ISO from ClinVar PMID:25741868
- Hspg2: ISO from ClinVar PMID:28492532
- Acvr2b: ISO from ClinVar PMID:25741868
- Erbb4: ISO from ClinVar PMID:25741868
- Dis3: ISO from ClinVar PMID:25741868
- Gata3 (GATA binding protein 3): ISO from ClinVar PMID:35101336
- Bcl11a: ISO from ClinVar PMID:25741868
- Syne1: ISO from ClinVar PMID:25401298
- Dchs1: ISO from ClinVar PMID:28492532
- Tbc1d24: ISO from ClinVar PMID:28492532
- mt-Te: ISO from ClinVar PMID:25741868
- Akt1: ISO from ClinVar PMID:17576681
- Pole: ISO from ClinVar PMID:25741868
- Col13a1: ISO from ClinVar PMID:25741868
- Oas1g: ISO from ClinVar PMID:15732009
- Fktn: ISO from ClinVar PMID:17576681
- Dclre1c: ISO from ClinVar PMID:28492532
- Chrnd: ISO from ClinVar PMID:25741868
- Stac3: ISO from ClinVar PMID:25741868
- Mybpc1: ISO from ClinVar PMID:25741868
- Cog1: ISO from ClinVar PMID:28492532
- Nup85: ISO from ClinVar PMID:28492532
- Ercc2: ISO from ClinVar PMID:15982307
- Ap5z1: ISO from ClinVar PMID:25741868
- Invs: ISO from ClinVar PMID:25741868
- Slc16a1: ISO from ClinVar PMID:25741868
- Dock7: ISO from ClinVar PMID:28492532
- Ada: ISO from ClinVar PMID:28492532
- Erbb2: ISO from ClinVar PMID:17576681
- Pnpt1: ISO from ClinVar PMID:25741868
- Hpd: ISO from ClinVar PMID:25741868
- Diaph1: ISO from ClinVar PMID:25741868
- Ak2: ISO from ClinVar PMID:28492532
- Phgdh (3-phosphoglycerate dehydrogenase): ISO from ClinVar PMID:25741868
- Ndrg1: ISO from ClinVar PMID:25741868
- Exo1: ISO from ClinVar PMID:28492532
- Zfp462: ISO from ClinVar PMID:25741868
- Flnb: ISO from ClinVar PMID:28492532
- Fanci: ISO from ClinVar PMID:25741868
- Lrba: ISO from ClinVar PMID:17576681
- Wwox: ISO from ClinVar PMID:25741868
- Atp6v1a: ISO from ClinVar PMID:28492532
- Hoga1: ISO from ClinVar PMID:17576681
- Pik3ca: ISO from ClinVar PMID:15016963; ISO from ClinVar PMID:17376864
- Tjp2: ISO from ClinVar PMID:25741868
- Ccm2 (cerebral cavernous malformation 2): ISO from ClinVar PMID:25741868
- Cep104: ISO from ClinVar PMID:25741868
- Ankk1: ISO from ClinVar PMID:25741868
- Slc12a6: ISO from ClinVar PMID:28492532
- Tpp1: ISO from ClinVar PMID:28492532
- Cep83: ISO from ClinVar PMID:25741868
- Lonp1: ISO from ClinVar PMID:28492532
- Ndufv3: ISO from ClinVar PMID:24033266
- Cars2 (cysteinyl-tRNA synthetase 2, mitochondrial): ISO from ClinVar PMID:25741868
- Ncor1: ISO from ClinVar PMID:25741868
- Pigg (phosphatidylinositol glycan anchor biosynthesis, class G): ISO from ClinVar PMID:28492532
- Pold1: ISO from ClinVar PMID:17576681
- Nup205: ISO from ClinVar PMID:25741868
- Xrcc4: ISO from ClinVar PMID:28492532
- Vcp (valosin containing protein): ISO from ClinVar PMID:17576681
- Tor1aip1: ISO from ClinVar PMID:25741868
- Dnajb11: ISO from ClinVar PMID:25741868
- Dnai1: ISO from ClinVar PMID:24033266
- Vps13b: ISO from ClinVar PMID:15154116
- Stat1: ISO from ClinVar PMID:28492532
- Anks3 (ankyrin repeat and sterile alpha motif domain containing 3): ISO from ClinVar PMID:25741868
- Dsp: ISO from ClinVar PMID:28492532
- Mocos: ISO from ClinVar PMID:25741868
- Dars2: ISO from ClinVar PMID:25741868
- Col1a2: ISO from ClinVar PMID:11007540
- Hmmr: ISO from ClinVar PMID:25741868
- Ogt: ISO from ClinVar PMID:28492532
- Smoc2: ISO from ClinVar PMID:28492532
- Rb1 (RB transcriptional corepressor 1): ISO from ClinVar PMID:21270786; ISO from ClinVar PMID:25741868
- Tsen54: ISO from ClinVar PMID:17576681
- Optn: ISO from ClinVar PMID:17576681
- Il2rb (interleukin 2 receptor, beta chain): ISO from ClinVar PMID:25741868
- Trim28: ISO from ClinVar PMID:28492532
- Ddost: ISO from ClinVar PMID:25741868
- Kdm5b: ISO from ClinVar PMID:25741868
- Cep63 (centrosomal protein 63): ISO from ClinVar; ISO from ClinVar PMID:18414213
- Rbm48: ISO from ClinVar PMID:28492532
- Sgcd: ISO from ClinVar PMID:24033266
- Nfu1: ISO from ClinVar PMID:25741868
- Itga4 (integrin alpha 4): ISO from ClinVar PMID:28492532
- Drc4: ISO from ClinVar PMID:28492532
- Piga: ISO from ClinVar PMID:10087994
- Dysf: ISO from ClinVar PMID:25741868
- Cdh1: ISO from ClinVar PMID:10357799
- Slc6a9 (solute carrier family 6 (neurotransmitter transporter, glycine), member 9): ISO from ClinVar PMID:28492532
- Coq8a (coenzyme Q8A): ISO from ClinVar PMID:25131622
- Tyrobp: ISO from ClinVar PMID:17576681
- Cep135: ISO from ClinVar PMID:16199547
- Col6a2: ISO from ClinVar PMID:15689448
- Myh14: ISO from ClinVar PMID:24033266
- Il12rb1: ISO from ClinVar PMID:28492532
- Abcb4: ISO from ClinVar PMID:28492532
- Col4a1: ISO from ClinVar PMID:25741868
- Tsc1: ISO from ClinVar PMID:25741868

Genes annotated directly: ISO from ClinVar (6355):
1110038F14Rik, 1500009L16Rik, 1700030J22Rik, 1700031M16Rik, 1700113H08Rik, 2210408I21Rik, 2310022A10Rik, 2310022B05Rik, 2310057M21Rik, 2610008E11Rik, 2700049A03Rik, 2810459M11Rik, 3110009E18Rik, 3110040N11Rik, 4833439L19Rik, 4930447C04Rik, 4930523C07Rik, 4930558K02Rik, 4930578I06Rik, 4930590J08Rik, 4933430I17Rik, 5031439G07Rik, 6030458C11Rik, 6430548M08Rik, 6820408C15Rik,
9430038I01Rik, 9930012K11Rik, A3galt2, A930009A15Rik, Aaas, Aacs, Aadat, Aak1, Aasdh, Aass, Aatf, Aatk, Abat, Abca1, Abca12, Abca13, Abca2, Abca3, Abca5, Abca7, Abca8b, Abcb10, Abcb11, Abcb5, Abcb6,
Abcb7, Abcb8, Abcc1, Abcc10, Abcc12, Abcc5, Abcc9, Abcd2, Abcd3, Abce1, Abcf1, Abcg1, Abcg2, Abhd1, Abhd10, Abhd11, Abhd12, Abhd12b, Abhd17b, Abhd17c, Abhd18, Abhd3, Abhd4, Abi1, Abi3bp,
Abl1, Abl2, Ablim1, Ablim2, Abo, Abraxas1, Abtb2, Abtb3, Acaa1b, Acaca, Acacb, Acad8, Acad9, Acadvl, Acan, Acap1, Acap2, Acap3, Acat1, Acbd4, Acbd6, Accs, Ace, Ace2, Acer3,
Acin1, Acly, Acot11, Acot7, Acot9, Acox2, Acox3, Acp2, Acp6, Acrbp, Acsf2, Acsl1, Acsl3, Acsm4, Acsm5, Acss1, Actl6a, Actmap, Actn1, Actn2, Actr10, Actr1b, Actr2, Acvr1, Acvr2a,
Acyp1, Adam11, Adam12, Adam19, Adam23, Adam32, Adam9, Adamts1, Adamts12, Adamts14, Adamts15, Adamts16, Adamts17, Adamts2, Adamts4, Adamts5, Adamtsl1, Adamtsl3, Adamtsl5, Adar, Adarb1, Adat1, Adck2, Adck5, Adcy1,
Adcy10, Adcy2, Adcy3, Adcy4, Adcy5, Adcy9, Adcyap1, Add3, Adgb, Adgra3, Adgrb1, Adgrb3, Adgrd1, Adgre1, Adgre5, Adgrg6, Adgrg7, Adgrl1, Adgrl2, Adgrl3, Adgrl4, Adh1, Adipor1, Adipor2, Adissp,
Adk, Adprh, Adprhl1, Adprs, Adss1, Adss2, Aebp1, Aen, Afap1, Afap1l1, Afap1l2, Afdn, Aff1, Aff2, Afg1l, Afg3l2, Afmid, Aftph, Aga, Agap3, Agbl1, Agbl2, Agbl4, Agbl5, Agfg1,
Aggf1, Agk, Ago1, Ago2, Ago3, Agpat3, Agpat4, Agps, Agtrap, Ahcyl2, Ahi1, AI467606, Aif1, Ajap1, Ajuba, Ak5, Ak7, Ak8, Ak9, Akap1, Akap10, Akap11, Akap12, Akap13, Akap6,
Akap7, Akap8, Akap8l, Akna, Aknad1, Akr1a1, Akr1b1, Akr7a5, Akt2, Alad, Alas1, Aldh16a1, Aldh18a1, Aldh1a1, Aldh1l1, Aldh1l2, Aldh2, Aldh3b3, Aldh4a1, Aldh5a1, Aldh9a1, Alg1, Alg10, Alg11, Alg13,
Alg3, Alg9, Alkal2, Alkbh3, Alkbh7, Alms1, Alox15, Alox5, Alpk1, Als2, Als2cl, Ambra1, Amd1, Amdhd2, Amfr, Ampd1, Amy2a5, Amz1, Anapc1, Anapc15, Anapc4, Anapc5, Angel2, Angpt1, Ank2,
Ank3, Ankar, Ankdd1a, Ankdd1b, Ankib1, Ankle2, Ankmy1, Ankrd10, Ankrd12, Ankrd13a, Ankrd13c, Ankrd16, Ankrd17, Ankrd2, Ankrd22, Ankrd27, Ankrd34c, Ankrd44, Ankrd50, Ankrd54, Ankrd6, Ankrd68, Anks1, Anln, Ano1,
Ano2, Ano3, Ano4, Ano5, Ano7, Ano9, Anp32a, Anp32e, Anpep, Antxr1, Antxrl, Anxa2, Anxa3, Anxa4, Anxa5, Anxa6, Aoah, Aox1, Ap1g1, Ap1m2, Ap1s2, Ap2a1, Ap2a2, Ap2b1, Ap2m1,
Ap2s1, Ap3d1, Ap3m2, Ap4e1, Ap4m1, Ap4s1, Ap5m1, Apba2, Apba3, Apbb2, Apbb3, Apcdd1, Apex1, Aph1b, Apip, Aplp1, Aplp2, Apmap, Apobec2, Apobr, Apol9a, Apold1, Appl1, Appl2, Aprt

Disease: Breast Cancer, Familial
Identifier: DOID:9008952
Synonyms: familial cancer of breast
Parent terms: is a breast cancer
Child terms with annotated genes: Breast Cancer, Familial Male (1)
